Organism: Sphingomonas trueperi. Proteins placed by automatic annotation (unreviewed entries).

Other members. Genes: lspA (GGR89_002312, A0A7X5Y1D2)

Pathway: lipoprotein biosynthesis (signal peptide cleavage) (protein modification) in Sphingomonas trueperi.
